Serine biosynthesis in Deefgea piscis D17

Genome GCF_013284055.1 (Betaproteobacteria); 3 of 4 orthologous groups present.

- SerC, Phosphoserine aminotransferase (COG1932; EC 2.6.1.52): HQN60_RS00780 (WP_173531902.1, 361 aa)
  (1) O-phospho-L-serine + 2-oxoglutarate = 3-phosphooxypyruvate + L-glutamate. (2) 4-(phosphooxy)-L-threonine + 2-oxoglutarate = (R)-3-hydroxy-2-oxo-4-phosphooxybutanoate + L-glutamate
- SerB, Phosphoserine phosphatase (COG0560; EC 3.1.3.3): HQN60_RS12810 (WP_173534019.1, 279 aa), HQN60_RS15865 (WP_173534786.1, 205 aa)
  (1) O-phospho-L-serine + H2O = L-serine + phosphate. (2) O-phospho-D-serine + H2O = D-serine + phosphate
- GlyA, Glycine/serine hydroxymethyltransferase (COG0112; EC 2.1.2.1): HQN60_RS13355 (WP_173534119.1, 415 aa)
  (6R)-5,10-methylene-5,6,7,8-tetrahydrofolate + glycine + H2O = (6S)-5,6,7,8-tetrahydrofolate + L-serine
Not found in this genome: SerA (COG0111)
